MapMan bin: Amino acid metabolism > biosynthesis > aspartate family > aspartate-derived amino acids > threonine > threonine synthase
Species: Aegilops tauschii
Database: MapMan bin assignment (PLAZA 5.0)
Identifier: 4.1.2.2.7.1
Parent bin: Amino acid metabolism > biosynthesis > aspartate family > aspartate-derived amino acids > threonine

Genes assigned to this bin (2):
- AET1Gv20896400
- AET3Gv20629700
